EMBL GEMs Atopobium deltae DNF00019: Valine, leucine, and isoleucine metabolism
Organism: Atopobium deltae DNF00019
3 reactions and 1 gene.
The model file names no subsystems; reactions are grouped by the subsystem or pathway that their identifiers have in BiGG, VMH, KEGG or MetaCyc, so a group may be only a fragment of its pathway.

reaction | equation | compartment | EC | gene rule | PMID
Isoleucine transaminase | 2-Oxoglutarate + L-Isoleucine ⇌ (S)-3-Methyl-2-oxopentanoate + L-Glutamate | cytosol | 2.6.1.42 | WP_066306271.1 | -
Leucine transaminase | 2-Oxoglutarate + L-Leucine ⇌ 4-Methyl-2-oxopentanoate + L-Glutamate | cytosol | 2.6.1.67 | WP_066306271.1 | -
Valine transaminase | 2-Oxoglutarate + L-Valine ⇌ 3-Methyl-2-oxobutanoate + L-Glutamate | cytosol | 2.6.1.6 | WP_066306271.1 | -